7,8-dihydroneopterin triphosphate biosynthesis in Deinococcus budaensis

Class: Cofactor biosynthesis. Proteins placed by automatic annotation (unreviewed entries).

Sub-pathway: 7,8-dihydroneopterin triphosphate from GTP
Step 1 of 1: GTP cyclohydrolase I (EC 3.5.4.16). Genes: folE (HNQ09_001183, A0A7W8GEB7)
  GTP + H2O = 7,8-dihydroneopterin 3'-triphosphate + formate + H(+) [RHEA:17473]
